A KEGG organism pathway
Organism: Mycobacterium orygis (Prokaryotes > Bacteria > Actinomycetota > Mycobacterium)
Genes are placed on KEGG's reference pathway by orthology. The organism may not use every step.
Only part of this genome's gene assignments is listed here.

[Reactions]
- 5-Carboxy-2-pentenoyl-CoA => (3S)-3-Hydroxyadipyl-CoA. 5-Carboxy-2-pentenoyl-CoA + H2O <=> (3S)-3-Hydroxyadipyl-CoA (R06942, EC 4.2.1.17). Catalysed by enoyl-CoA hydratase: MO_001150, MO_001580, MO_002609, MO_003184; 3-hydroxyacyl-CoA dehydrogenase / enoyl-CoA hydratase / 3-hydroxybutyryl-CoA epimerase: fadB (MO_000920).
- (3S)-3-Hydroxyadipyl-CoA => 3-Oxoadipyl-CoA. (3S)-3-Hydroxyadipyl-CoA + NAD+ <=> 3-Oxoadipyl-CoA + NADH + H+ (R06941, EC 1.1.1.35). Catalysed by 3-hydroxyacyl-CoA dehydrogenase / enoyl-CoA hydratase / 3-hydroxybutyryl-CoA epimerase: fadB.
- Cyclohexane => Cyclohexanol. Cyclohexane + Oxygen + NADH + H+ <=> Cyclohexanol + NAD+ + H2O (R06945, EC 1.14.15.3). Catalysed by alkane 1-monooxygenase: MO_003398.

This pathway is Caprolactam degradation - Mycobacterium orygis.
KEGG pathway mory00930
Class: Metabolism > Xenobiotics biodegradation and metabolism
